Glutathione biosynthesis in Madurella mycetomatis

Class: Sulfur metabolism. Proteins placed by automatic annotation (unreviewed entries).

Sub-pathway: glutathione from L-cysteine and L-glutamate
Step 1 of 2: glutamate--cysteine ligase (EC 6.3.2.2). Genes: MMYC01_209670 (A0A175VT52)
  L-cysteine + L-glutamate + ATP = gamma-L-glutamyl-L-cysteine + ADP + phosphate + H(+) [RHEA:13285]

Not placed at a step:
Other members. Genes: MMYC01_206353 (A0A175W0R8)
